One subsystem of KBase model GCF_000209655.1, a genome-scale metabolic model of Pusillimonas sp. T7-7: 11 reactions and 18 genes.
The model file names no subsystems; reactions are grouped by the subsystem or pathway that their identifiers have in BiGG, VMH, KEGG or MetaCyc, so a group may be only a fragment of its pathway.

1. 5-Amino-2-oxopentanoate:2-oxoglutarate aminotransferase, EC 2.6.1.9
   2-Oxoglutarate + L-histidinol-phosphate <-> L-Glutamate + imidazole acetol-phosphate  (cytosol)
   Genes: PT7_RS07250 and PT7_RS06790

2. 1-(5-phospho-D-ribosyl)-ATP:diphosphate phospho-alpha-D-ribosyl-transferase, EC 2.4.2.17
   ATP + PRPP -> PPi + H+ + Phosphoribosyl-ATP  (cytosol)
   Genes: PT7_RS15225 or PT7_RS06765

3. Phosphoribosyl-ATP pyrophosphohydrolase, EC 3.6.1.31
   H2O + Phosphoribosyl-ATP -> PPi + 2 H+ + Phosphoribosyl-AMP  (cytosol)
   Genes: PT7_RS15195 and PT7_RS15190

4. 1-(5-phospho-D-ribosyl)-AMP 1,6-hydrolase, EC 3.5.4.19
   H2O + Phosphoribosyl-AMP <-> phosphoribosylformiminoaicar-phosphate  (cytosol)
   Genes: PT7_RS15190 and PT7_RS15195

5. N-(5'-Phospho-D-ribosylformimino)-5-amino-1- (5''-phospho-D-ribosyl)-4-imidazolecarboxamide ketol-isomerase, EC 5.3.1.16
   H+ + phosphoribosylformiminoaicar-phosphate <-> phosphoribulosylformimino-AICAR-phosphate  (cytosol)
   Genes: PT7_RS15205

6. Imidazole-glycerol-3-phosphate synthase, EC 2.4.2.-, 4.1.3.-, 4.3.2.10
   L-Glutamine + phosphoribulosylformimino-AICAR-phosphate -> L-Glutamate + 2 H+ + D-erythro-imidazol-glycerol-phosphate + AICAR  (cytosol)
   Genes: PT7_RS15200 and PT7_RS15210

7. D-erythro-1-(Imidazol-4-yl)glycerol 3-phosphate hydro-lyase, EC 4.2.1.19
   D-erythro-imidazol-glycerol-phosphate -> H2O + imidazole acetol-phosphate  (cytosol)
   Genes: PT7_RS15215

8. L-Histidinol-phosphate phosphohydrolase, EC 3.1.3.15
   H2O + L-histidinol-phosphate -> Phosphate + L-Histidinol  (cytosol)
   Genes: PT7_RS00235

9. L-Histidinol:NAD+ oxidoreductase, EC 1.1.1.23
   NAD + L-Histidinol <-> NADH + H+ + L-Histidinal  (cytosol)
   Genes: PT7_RS15220

10. L-Histidinal:NAD+ oxidoreductase, EC 1.1.1.23
   H2O + NAD + L-Histidinal -> NADH + 2 H+ + L-Histidine  (cytosol)
   Genes: PT7_RS15220

11. Imidazole acetaldehyde:NAD+ oxidoreductase, EC 1.2.1.3
   H2O + NAD + Imidazole acetaldehyde -> NADH + 2 H+ + 4-Imidazoleacetate  (cytosol)
   Genes: PT7_RS15990 and PT7_RS11990 and PT7_RS14840 and PT7_RS07705 and PT7_RS07760 and PT7_RS01770

Subsystem: Histidine metabolism